Organism: Paraphotobacterium marinum. Proteins placed by automatic annotation (unreviewed entries).

Sub-pathway: lipid IV(A) from (3R)-3-hydroxytetradecanoyl-[acyl-carrier-protein] and UDP-N-acetyl-alpha-D-glucosamine
Step 1 of 6: acyl-[acyl-carrier-protein]--UDP-N-acetylglucosamine O-acyltransferase (EC 2.3.1.129). Genes: lpxA (CF386_01365, A0A220VCW2)
  a (3R)-hydroxyacyl-[ACP] + UDP-N-acetyl-alpha-D-glucosamine = a UDP-3-O-[(3R)-3-hydroxyacyl]-N-acetyl-alpha-D-glucosamine + holo-[ACP] [RHEA:67812]
Step 2 of 6: UDP-3-O-acyl-N-acetylglucosamine deacetylase (EC 3.5.1.108). Genes: lpxC (CF386_02075, A0A220VC56)
  a UDP-3-O-[(3R)-3-hydroxyacyl]-N-acetyl-alpha-D-glucosamine + H2O = a UDP-3-O-[(3R)-3-hydroxyacyl]-alpha-D-glucosamine + acetate [RHEA:67816]
Step 4 of 6: UDP-2,3-diacylglucosamine diphosphatase (EC 3.6.1.54). Genes: lpxH (CF386_05880, A0A220VEC0)
  UDP-2-N,3-O-bis[(3R)-3-hydroxytetradecanoyl]-alpha-D-glucosamine + H2O = 2-N,3-O-bis[(3R)-3-hydroxytetradecanoyl]-alpha-D-glucosaminyl 1-phosphate + UMP + 2 H(+) [RHEA:25213]
Step 6 of 6: tetraacyldisaccharide 4'-kinase (EC 2.7.1.130). Genes: lpxK (CF386_06305, A0A220VEC5)
  a lipid A disaccharide + ATP = a lipid IVA + ADP + H(+) [RHEA:67840]

Pathway: lipid IV(A) biosynthesis (glycolipid biosynthesis) in Paraphotobacterium marinum.
